A KEGG organism pathway
Organism: Pseudomonas amygdali (Prokaryotes > Bacteria > other Gammaproteobacteria > Pseudomonas)
The steps and any description are KEGG's general ones. This genome's genes are matched to them by orthology.

Reaction sequence 1
Step 1: Acetyl-CoA + Oxaloacetate <=> Citrate. Citrate + CoA <=> Acetyl-CoA + H2O + Oxaloacetate (R00351, EC 2.3.3.1, 2.3.3.5). Catalysed by citrate synthase: gltA (BKM19_012635); 2-methylcitrate synthase: BKM19_013075.
Step 2: Citrate <=> Isocitrate. Citrate <=> cis-Aconitate + H2O (R01325, EC 4.2.1.3). Catalysed by aconitate hydratase 2 / 2-methylisocitrate dehydratase: acnB (BKM19_021255). Then: Isocitrate <=> cis-Aconitate + H2O (R01900, EC 4.2.1.3). Catalysed by aconitate hydratase 2 / 2-methylisocitrate dehydratase: acnB. Alternatively: Citrate <=> Isocitrate (R01324, EC 4.2.1.3). Catalysed by aconitate hydratase 2 / 2-methylisocitrate dehydratase: acnB.
Step 3: Isocitrate => 2-Oxoglutarate. Isocitrate + NADP+ <=> Oxalosuccinate + NADPH + H+ (R01899, EC 1.1.1.42). Catalysed by isocitrate dehydrogenase: BKM19_018700. Then: Oxalosuccinate <=> 2-Oxoglutarate + CO2 (R00268, EC 1.1.1.42). Catalysed by isocitrate dehydrogenase: BKM19_018700. Alternatively: Isocitrate + NADP+ <=> 2-Oxoglutarate + CO2 + NADPH + H+ (R00267, EC 1.1.1.42). Catalysed by isocitrate dehydrogenase: BKM19_018700.
Step 4: 2-Oxoglutarate + Enzyme N6-(lipoyl)lysine => [Dihydrolipoyllysine-residue succinyltransferase] S-succinyldihydrolipoyllysine. 2-Oxoglutarate + Thiamin diphosphate <=> 3-Carboxy-1-hydroxypropyl-ThPP + CO2 (R00621, EC 1.2.4.2). Catalysed by 2-oxoglutarate dehydrogenase E1 component: BKM19_012660. Then: 3-Carboxy-1-hydroxypropyl-ThPP + Enzyme N6-(lipoyl)lysine <=> [Dihydrolipoyllysine-residue succinyltransferase] S-succinyldihydrolipoyllysine + Thiamin diphosphate (R03316, EC 1.2.4.2). Catalysed by 2-oxoglutarate dehydrogenase E1 component: BKM19_012660. Alternatively: 2-Oxoglutarate + Enzyme N6-(lipoyl)lysine <=> [Dihydrolipoyllysine-residue succinyltransferase] S-succinyldihydrolipoyllysine + CO2 (R01700, EC 1.2.4.2). Catalysed by 2-oxoglutarate dehydrogenase E1 component: BKM19_012660.
Step 5: [Dihydrolipoyllysine-residue succinyltransferase] S-succinyldihydrolipoyllysine <=> Succinyl-CoA + Enzyme N6-(dihydrolipoyl)lysine. Succinyl-CoA + Enzyme N6-(dihydrolipoyl)lysine <=> CoA + [Dihydrolipoyllysine-residue succinyltransferase] S-succinyldihydrolipoyllysine (R02570, EC 2.3.1.61). Catalysed by 2-oxoglutarate dehydrogenase E2 component (dihydrolipoamide succinyltransferase): BKM19_012665.
Step 6: Enzyme N6-(dihydrolipoyl)lysine <=> Enzyme N6-(lipoyl)lysine. Enzyme N6-(dihydrolipoyl)lysine + NAD+ <=> Enzyme N6-(lipoyl)lysine + NADH + H+ (R07618, EC 1.8.1.4). Catalysed by dihydrolipoyl dehydrogenase: lpdA (BKM19_012670).
Step 7: Succinyl-CoA <=> Succinate. ATP + Succinate + CoA <=> ADP + Orthophosphate + Succinyl-CoA (R00405, EC 6.2.1.5). Catalysed by succinyl-CoA synthetase alpha subunit: BKM19_012680; succinyl-CoA synthetase beta subunit: BKM19_012675. Alternatively: Succinyl-CoA + Acetate <=> Acetyl-CoA + Succinate (R10343, EC 2.8.3.18). Catalysed by succinyl-CoA:acetate CoA-transferase: BKM19_029055.
Step 8: Succinate <=> Fumarate. Quinone + Succinate <=> Hydroquinone + Fumarate (R02164, EC 1.3.5.1). Catalysed by succinate dehydrogenase flavoprotein subunit: BKM19_012650; succinate dehydrogenase iron-sulfur subunit: sdhB (BKM19_012655); succinate dehydrogenase cytochrome b subunit: sdhC (BKM19_012640); succinate dehydrogenase membrane anchor subunit: sdhD (BKM19_012645).
Step 9: Fumarate <=> (S)-Malate. (S)-Malate <=> Fumarate + H2O (R01082, EC 4.2.1.2). Catalysed by fumarate hydratase, class I: BKM19_023855; fumarate hydratase, class II: aspA (BKM19_024445), BKM19_021840.
Step 10: (S)-Malate => Oxaloacetate. (S)-Malate + Quinone <=> Oxaloacetate + Hydroquinone (R00361, EC 1.1.5.4). Catalysed by malate dehydrogenase (quinone): mqo (BKM19_014925), mqo (BKM19_007595).

Reaction sequence 2
Step 1: Pyruvate + Thiamin diphosphate => 2-(alpha-Hydroxyethyl)thiamine diphosphate. Pyruvate + Thiamin diphosphate <=> 2-(alpha-Hydroxyethyl)thiamine diphosphate + CO2 (R00014, EC 1.2.4.1). Catalysed by pyruvate dehydrogenase E1 component: aceE (BKM19_004205), aceE (BKM19_010605).
Step 2: 2-(alpha-Hydroxyethyl)thiamine diphosphate + Enzyme N6-(lipoyl)lysine <=> [Dihydrolipoyllysine-residue acetyltransferase] S-acetyldihydrolipoyllysine + Thiamin diphosphate (R03270, EC 1.2.4.1). Catalysed by pyruvate dehydrogenase E1 component: aceE.
Step 3: [Dihydrolipoyllysine-residue acetyltransferase] S-acetyldihydrolipoyllysine <=> Acetyl-CoA + Enzyme N6-(dihydrolipoyl)lysine. Acetyl-CoA + Enzyme N6-(dihydrolipoyl)lysine <=> CoA + [Dihydrolipoyllysine-residue acetyltransferase] S-acetyldihydrolipoyllysine (R02569, EC 2.3.1.12). Catalysed by pyruvate dehydrogenase E2 component (dihydrolipoyllysine-residue acetyltransferase): aceF (BKM19_004200).
  Alternative to steps 1-3: Pyruvate => Acetyl-CoA. Pyruvate + CoA + NAD+ <=> Acetyl-CoA + CO2 + NADH + H+ (R00209, EC 1.2.1.104). Catalysed by pyruvate dehydrogenase E1 component: aceE; dihydrolipoyl dehydrogenase: lpdA; pyruvate dehydrogenase E2 component (dihydrolipoyllysine-residue acetyltransferase): aceF.
Step 4: Enzyme N6-(dihydrolipoyl)lysine <=> Enzyme N6-(lipoyl)lysine. Reaction R07618 (lpdA), as in step 6 of reaction sequence 1.

Further reactions
  Oxaloacetate => Phosphoenolpyruvate. ATP + Oxaloacetate <=> ADP + Phosphoenolpyruvate + CO2 (R00341, EC 4.1.1.49). Catalysed by phosphoenolpyruvate carboxykinase (ATP): BKM19_002250.
  Pyruvate => Oxaloacetate. ATP + Pyruvate + HCO3- <=> ADP + Orthophosphate + Oxaloacetate (R00344, EC 6.4.1.1). Catalysed by pyruvate carboxylase subunit A: BKM19_029275; pyruvate carboxylase subunit B: oadA (BKM19_029270).

This pathway is Citrate cycle (TCA cycle) - Pseudomonas amygdali.
KEGG pathway pamg00020
Class: Metabolism > Carbohydrate metabolism

The citrate cycle (TCA cycle, Krebs cycle) is an important aerobic pathway for the final steps of the oxidation of carbohydrates and fatty acids. The cycle starts with acetyl-CoA, the activated form of acetate, derived from glycolysis and pyruvate oxidation for carbohydrates and from beta oxidation of fatty acids. The two-carbon acetyl group in acetyl-CoA is transferred to the four-carbon compound of oxaloacetate to form the six-carbon compound of citrate. In a series of reactions two carbons in citrate are oxidized to CO2 and the reaction pathway supplies NADH for use in the oxidative phosphorylation and other metabolic processes. The pathway also supplies important precursor metabolites including 2-oxoglutarate. At the end of the cycle the remaining four-carbon part is transformed back to oxaloacetate. According to the genome sequence data, many organisms seem to lack genes for the full cycle, but contain genes for specific segments.

Modules complete in this genome
  Citrate cycle, first carbon oxidation, oxaloacetate => 2-oxoglutarate (M00010)
  Citrate cycle, second carbon oxidation, 2-oxoglutarate => oxaloacetate (M00011)
  Gluconeogenesis, oxaloacetate => fructose-6P (M00003)
  Citrate cycle (TCA cycle, Krebs cycle) (M00009)
  Pyruvate oxidation, pyruvate => acetyl-CoA (M00307)
  Methylcitrate cycle (M00982)
